Organism: Triticum aestivum
Source: MapMan bin assignment (PLAZA 5.0)

Genes assigned to this bin (3):
- LOC123128471 (50S ribosomal protein L29, chloroplastic)
- LOC123145595 (50S ribosomal protein L29, chloroplastic)
- LOC123138354 (50S ribosomal protein L29, chloroplastic)

MapMan bin: Protein biosynthesis > organelle machinery > plastidial ribosome > large ribosomal subunit proteome > component psRPL29
Identifier: 17.7.2.1.25
Parent bin: Protein biosynthesis > organelle machinery > plastidial ribosome > large ribosomal subunit proteome
